Organism: Spirodela polyrhiza
Source: MapMan bin assignment (MapMan store resource 545)

Genes assigned to this bin (2):
- spipo23g0034700
- spipo3g0052500

MapMan bin: Protein translocation > endoplasmic reticulum > co-translational insertion system > Sec61 subcomplex > subunit beta
Identifier: 23.3.1.3.2
Parent bin: Protein translocation > endoplasmic reticulum > co-translational insertion system > Sec61 subcomplex
